Fructose and mannose metabolism in Fusobacterium necrogenes NCTC10723
Subsystem of AGORA2 Fusobacterium necrogenes NCTC10723, a genome-scale metabolic model of Fusobacterium necrogenes NCTC10723, version 2.01. It holds 9 reactions and 8 genes.

- D-Fructose 1-phosphate <=> Dihydroxyacetone phosphate + D-Glyceraldehyde in the cytosol. D-Fructose 1-Phosphate D-Glyceraldehyde-3-Phosphate-Lyase (EC 4.1.2.13), encoded by Fusobacterium_necrogenes_NCTC10723__.RAST.CDS.628.
- L-Fuculose 1-phosphate <=> Dihydroxyacetone phosphate + (S)-lactaldehyde in the cytosol. L-fuculose 1-phosphate aldolase (EC 4.1.2.17), encoded by Fusobacterium_necrogenes_NCTC10723__.RAST.CDS.155.
- L-fucose <=> L-fuculose in the cytosol. L-fucose isomerase (EC 5.3.1.25), encoded by Fusobacterium_necrogenes_NCTC10723__.RAST.CDS.154.
- ATP + L-fuculose => ADP + L-Fuculose 1-phosphate + proton in the cytosol. L-fuculokinase (EC 2.7.1.51), encoded by Fusobacterium_necrogenes_NCTC10723__.RAST.CDS.153.
- ATP + D-Mannose => ADP + proton + D-Mannose 6-phosphate in the cytosol. Hexokinase (D-Mannose:ATP) (EC 2.7.1.1, 2.7.1.7), no gene assigned.
- D-Mannose 6-phosphate <=> D-Fructose 6-phosphate in the cytosol. Mannose-6-Phosphate Isomerase (EC 5.3.1.8), encoded by Fusobacterium_necrogenes_NCTC10723__.RAST.CDS.1256.
- ATP + D-Fructose => ADP + D-Fructose 6-phosphate + proton in the cytosol. Hexokinase (D-Fructose:ATP) (EC 2.7.1.1, 2.7.1.4), encoded by Fusobacterium_necrogenes_NCTC10723__.RAST.CDS.1713.
- GDP + proton + D-Mannose 1-phosphate => GDP-alpha-D-mannose(2-) + hydrogenphosphate in the cytosol. Mannose-1-Phosphate Guanylyltransferase (GDP) (EC 2.7.7.22), encoded by Fusobacterium_necrogenes_NCTC10723__.RAST.CDS.502.
- Water + mannotriose (beta-1,4) <=> D-Galactose + Melibiose in the cytosol. Alpha-galactosidase (EC 3.2.1.22), encoded by Fusobacterium_necrogenes_NCTC10723__.RAST.CDS.950.